Organism: Populus trichocarpa
Source: MapMan bin assignment (PLAZA 5.0)

Genes assigned to this bin (1):
- LOC7455271 (xylulose kinase 2)

MapMan bin: Secondary metabolism > terpenoids > methylerythritol phosphate (MEP) pathway > 1-deoxy-d-xylulose 5-phosphate import > D-xylulose kinase
Identifier: 9.1.2.1.1
Parent bin: Secondary metabolism > terpenoids > methylerythritol phosphate (MEP) pathway > 1-deoxy-d-xylulose 5-phosphate import
